1,6-anhydro-N-acetylmuramate degradation in Ectothiorhodospira magna

Class: Amino-sugar metabolism. Proteins placed by automatic annotation (unreviewed entries).

Member: anhydro-N-acetylmuramic acid kinase (EC 2.7.1.170). Genes: anmK (SAMN05421693_1302, A0A1H9FU75)
  1,6-anhydro-N-acetyl-beta-muramate + ATP + H2O = N-acetyl-D-muramate 6-phosphate + ADP + H(+) [RHEA:24952]
